MapMan bin: Cell cycle organisation > cytokinesis > preprophase microtubule organization > microtubule orientation regulator (CLASP)
Species: Oropetium thomaeum
Database: MapMan bin assignment (PLAZA 5.0)
Identifier: 13.4.1.4
Parent bin: Cell cycle organisation > cytokinesis > preprophase microtubule organization

Genes assigned to this bin (2):
- Ot_Chr1_g04636
- Ot_Chr6_g12056
